Transport, Outer Membrane in Amycolatopsis mediterranei U32
Subsystem of EMBL GEMs Amycolatopsis mediterranei U32, a genome-scale metabolic model of Amycolatopsis mediterranei U32. It holds 12 reactions and 3 genes.
The model file names no subsystems; reactions are grouped by the subsystem or pathway that their identifiers have in BiGG, VMH, KEGG or MetaCyc, so a group may be only a fragment of its pathway.

1. 4-hydroxybenzaldehyde transport via diffusion (extracellular to periplasm)
   4-Hydroxybenzaldehyde [extracellular space] <=> 4-Hydroxybenzaldehyde [periplasm]

2. Arsenate transporter (extracellular to periplasm)
   Arsenate [extracellular space] <=> Arsenate [periplasm]

3. Benzoate transport via diffusion (extracellular to periplasm)
   Benzoate [extracellular space] <=> Benzoate [periplasm]

4. CHOLS LPAREN ex RPAREN
   Choline sulfate [extracellular space] <=> Choline sulfate [periplasm]
   Genes: YP_003766218.1

5. Deoxyadenosine transport via diffusion (extracellular to periplasm)
   Deoxyadenosine [extracellular space] <=> Deoxyadenosine [periplasm]

6. Deoxycytidine transport via diffusion (extracellular to periplasm)
   Deoxycytidine [extracellular space] <=> Deoxycytidine [periplasm]

7. 4-hydroxyphenylacetate transport via diffusion (extracellular to periplasm)
   4-Hydroxyphenylacetate [extracellular space] <=> 4-Hydroxyphenylacetate [periplasm]
   Genes: YP_003766075.1 or YP_003771379.1

8. Isobutyrate transport via diffusion (extracellular to periplasm)
   Isobutyrate [extracellular space] <=> Isobutyrate [periplasm]

9. Xylt1
   M-Xylene [extracellular space] <=> M-Xylene [periplasm]

10. Protoheme transport irreversible out via diffusion (periplasm to extracellular)
   Protoheme [periplasm] => Protoheme [extracellular space]

11. P Xylt1
   P-methyltoluene [extracellular space] <=> P-methyltoluene [periplasm]

12. Vanillate transport via diffusion  extracellular to periplasm
   Vanillate [extracellular space] <=> Vanillate [periplasm]

Genes: YP_003766218.1, YP_003766075.1, YP_003771379.1